One carbon pool by folate - Tepidiforma flava
KEGG pathway tfla00670
Organism: Tepidiforma flava (Prokaryotes > Bacteria > Chloroflexota > Tepidiforma)
Projected from a reference pathway through KEGG orthologs, so not all of it need apply to this organism.
Class: Metabolism > Metabolism of cofactors and vitamins

## C1-unit interconversion, prokaryotes (module M00140, partly present)
(1) Tetrahydrofolate <=> 5,10-Methylenetetrahydrofolate. 5,10-Methylenetetrahydrofolate + Glycine + H2O <=> Tetrahydrofolate + L-Serine (R00945, EC 2.1.2.1). Catalysed by glycine hydroxymethyltransferase: O0235_08450.
(2) 5,10-Methylenetetrahydrofolate <=> 5,10-Methenyltetrahydrofolate. 5,10-Methylenetetrahydrofolate + NADP+ <=> 5,10-Methenyltetrahydrofolate + NADPH (R01220, EC 1.5.1.5). Catalysed by methylenetetrahydrofolate dehydrogenase (NADP+) / methenyltetrahydrofolate cyclohydrolase: O0235_02535.
(3) 5,10-Methenyltetrahydrofolate <=> 10-Formyltetrahydrofolate. 5,10-Methenyltetrahydrofolate + H2O <=> 10-Formyltetrahydrofolate + H+ (R01655, EC 3.5.4.9). Catalysed by methylenetetrahydrofolate dehydrogenase (NADP+) / methenyltetrahydrofolate cyclohydrolase: O0235_02535.
(4) 10-Formyltetrahydrofolate <=> Tetrahydrofolate. Reaction R00943. No gene is listed for this step.

## Methionine degradation (module M00035, partly present)
(1) L-Methionine => S-Adenosyl-L-methionine. Orthophosphate + Diphosphate + S-Adenosyl-L-methionine <=> ATP + L-Methionine + H2O (R00177, EC 2.5.1.6). Catalysed by S-adenosylmethionine synthetase: metK (O0235_10985).
(2) S-Adenosyl-L-methionine => S-Adenosyl-L-homocysteine. S-Adenosyl-L-methionine + DNA cytosine <=> S-Adenosyl-L-homocysteine + 5-Methylcytosine in DNA (R04858, EC 2.1.1.37). Catalysed by DNA (cytosine-5)-methyltransferase 1: O0235_06785, dcm (O0235_07870).
(3) S-Adenosyl-L-homocysteine => L-Homocysteine. S-Adenosyl-L-homocysteine + H2O <=> Adenosine + L-Homocysteine (R00192, EC 3.13.2.1). Catalysed by adenosylhomocysteinase: ahcY (O0235_12015).
(4) L-Serine + L-Homocysteine => L-Cystathionine. Reaction R01290. No gene is listed for this step.

## Further reactions
- 5-Methyltetrahydrofolate <=> Tetrahydrofolate. 5-Methyltetrahydrofolate + L-Homocysteine <=> Tetrahydrofolate + L-Methionine (R00946, EC 2.1.1.13). Catalysed by 5-methyltetrahydrofolate--homocysteine methyltransferase: metH (O0235_05160).
- Tetrahydrofolate <=> 5,10-Methylenetetrahydrofolate. [Protein]-S8-aminomethyldihydrolipoyllysine + Tetrahydrofolate <=> Dihydrolipoylprotein + 5,10-Methylenetetrahydrofolate + Ammonia (R04125, EC 2.1.2.10). Catalysed by glycine cleavage system T protein (aminomethyltransferase): O0235_10065.
- 5,10-Methylenetetrahydrofolate <=> Tetrahydrofolate. 5,10-Methylenetetrahydrofolate + dUMP + NADPH + H+ <=> Tetrahydrofolate + dTMP + NADP+ (R06613, EC 2.1.1.148). Catalysed by thymidylate synthase (FAD): thyX (O0235_12265).
- 5,10-Methylenetetrahydrofolate => 5-Methyltetrahydrofolate. 5-Methyltetrahydrofolate + NAD+ <=> 5,10-Methylenetetrahydrofolate + NADH + H+ (R07168, EC 1.5.1.54). Catalysed by methylenetetrahydrofolate reductase (NADH): O0235_10365.
- 5,10-Methenyltetrahydrofolate => Folinic acid. Folinic acid <=> 5,10-Methenyltetrahydrofolate + H2O (R02300, EC 2.1.2.10). Catalysed by glycine cleavage system T protein (aminomethyltransferase): O0235_10065.
- 10-Formyltetrahydrofolate => Tetrahydrofolate. 10-Formyltetrahydrofolate + H2O <=> Formate + Tetrahydrofolate (R00944, EC 3.5.1.10). Catalysed by formyltetrahydrofolate deformylase: O0235_13750.
- 10-Formyltetrahydrofolate <=> Tetrahydrofolate. 10-Formyltetrahydrofolate + 1-(5'-Phosphoribosyl)-5-amino-4-imidazolecarboxamide <=> Tetrahydrofolate + 1-(5'-Phosphoribosyl)-5-formamido-4-imidazolecarboxamide (R04560, EC 2.1.2.3). Catalysed by phosphoribosylaminoimidazolecarboxamide formyltransferase / IMP cyclohydrolase: O0235_05500.

## Other genes on the map
- lpdA (O0235_01230): dihydrolipoyl dehydrogenase [K00382; EC 1.8.1.4]
